A KEGG organism pathway
Organism: Cucumis melo (muskmelon) (Eukaryotes > Plants > Eudicots > Cucumber family)
The steps and any description are KEGG's general ones. This genome's genes are matched to them by orthology.

Reaction sequence 1 (genes listed for only part of it)
(1) 1-Phosphatidyl-D-myo-inositol => (GlcNAc)1 (Ino-P)1. UDP-N-acetyl-D-glucosamine + 1-Phosphatidyl-D-myo-inositol <=> UDP + G00143 (R05916, EC 2.4.1.198). Catalysed by phosphatidylinositol N-acetylglucosaminyltransferase subunit A: 103492499; phosphatidylinositol N-acetylglucosaminyltransferase subunit H: 103490645; phosphatidylinositol N-acetylglucosaminyltransferase subunit C: 103498226; phosphatidylinositol N-acetylglucosaminyltransferase subunit Q: 103491163; phosphatidylinositol N-acetylglucosaminyltransferase subunit P: 103483422, 127149834; dolichol phosphate-mannose biosynthesis regulatory protein: 103490758.
(2) (GlcNAc)1 (Ino-P)1 => (GlcN)1 (Ino-P)1. G00143 + H2O <=> G00144 + Acetate (R05917, EC 3.5.1.89). Catalysed by N-acetylglucosaminylphosphatidylinositol deacetylase: 103494031.
(3) (GlcN)1 (Ino-P)1 => (GlcN)1 (Ino(acyl)-P)1. G00144 + Palmitoyl-CoA <=> G00145 + CoA (R05918, EC 2.3.-.-). Catalysed by glucosaminylphosphatidylinositol acyltransferase: 103490771.
(4) (GlcN)1 (Ino(acyl)-P)1 => (GlcN)1 (Ino(acyl)-P)1 (Man)1. Dolichyl phosphate D-mannose + G00145 <=> Dolichyl phosphate + G00146 (R05919, EC 2.4.1.-). Catalysed by GPI mannosyltransferase 1 subunit M: 103490254; GPI mannosyltransferase 1 subunit X: 103486129, 103488085.
(5) (GlcN)1 (Ino(acyl)-P)1 (Man)1 <=> (GlcN)1 (Ino(acyl)-P)1 (Man)2. G00146 + Dolichyl phosphate D-mannose <=> G13128 + Dolichyl phosphate (R12350, EC 2.4.1.-). Catalysed by GPI mannosyltransferase 2: 103492481.
(6) (GlcN)1 (Ino(acyl)-P)1 (Man)2 <=> (GlcN)1 (Ino(acyl)-P)1 (Man)2 (EtN)1 (P)1. Reaction R12351. No gene is listed for this step.
(7) (GlcN)1 (Ino(acyl)-P)1 (Man)2 (EtN)1 (P)1 => (GlcN)1 (Ino(acyl)-P)1 (Man)3 (EtN)1 (P)1. Dolichyl phosphate D-mannose + G00148 <=> Dolichyl phosphate + G00149 (R05922, EC 2.4.1.-). Catalysed by GPI mannosyltransferase 3: 103504543.
(8) (GlcN)1 (Ino(acyl)-P)1 (Man)3 (EtN)1 (P)1 => (GlcN)1 (Ino(acyl)-P)1 (Man)3 (EtN)2 (P)2. Phosphatidylethanolamine + G00149 <=> 1,2-Diacyl-sn-glycerol + G13044 (R08107, EC 2.7.-.-). Catalysed by GPI ethanolamine phosphate transferase 2/3 subunit F: 103501211; GPI ethanolamine phosphate transferase 3 subunit O: 103488244.
(9) (GlcN)1 (Ino(acyl)-P)1 (Man)3 (EtN)2 (P)2 => (GlcN)1 (Ino(acyl)-P)1 (Man)3 (EtN)3 (P)3. Phosphatidylethanolamine + G13044 <=> 1,2-Diacyl-sn-glycerol + G13152 (R12702, EC 2.7.-.-). Catalysed by GPI ethanolamine phosphate transferase 2/3 subunit F: 103501211; ethanolamine phosphate transferase 2 subunit G: 103484935.

Further reactions
  C22970 => C22971. C22970 + H2O <=> C22971 + Hexadecanoic acid (R13398, EC 3.-.-.-). Catalysed by GPI inositol-deacylase: 103503813.
  (GlcN)1 (Ino(acyl)-P)1 (Man)4 (EtN)1 (P)1 + Phosphatidylethanolamine => (GlcN)1 (Ino(acyl)-P)1 (Man)4 (EtN)2 (P)2. Phosphatidylethanolamine + G00140 <=> 1,2-Diacyl-sn-glycerol + G00141 (R05923, EC 2.7.-.-). Catalysed by GPI ethanolamine phosphate transferase 2/3 subunit F: 103501211; GPI ethanolamine phosphate transferase 3 subunit O: 103488244.
  (GlcN)1 (Ino(acyl)-P)1 (Man)4 (EtN)2 (P)2 + Phosphatidylethanolamine => (GlcN)1 (Ino(acyl)-P)1 (Man)4 (EtN)3 (P)3. Phosphatidylethanolamine + G00141 <=> 1,2-Diacyl-sn-glycerol + G00151 (R05924, EC 2.7.-.-). Catalysed by GPI ethanolamine phosphate transferase 2/3 subunit F: 103501211; ethanolamine phosphate transferase 2 subunit G: 103484935.
  C22972 => Hexadecanoic acid + C22966. C22972 + H2O <=> C22966 + Hexadecanoic acid (R12687, EC 3.-.-.-). Catalysed by GPI inositol-deacylase: 103503813.

Other genes on the map
  103498104: uncharacterized protein LOC103498104 isoform X1 [K05289]
  103501015: GPI-anchor transamidase isoform X1 [K05290]
  103496630: uncharacterized protein LOC103496630 [K05291]
  103497563: uncharacterized protein LOC103497563 [K05292]
  103482711: uncharacterized protein LOC103482711 [K05293]

Name of this pathway: Glycosylphosphatidylinositol (GPI)-anchor biosynthesis - Cucumis melo (muskmelon)
KEGG pathway cmo00563
Class: Metabolism > Glycan biosynthesis and metabolism
